Polypeptide chain elongation in Actinocorallia herbida

Class: Protein biosynthesis. Proteins placed by automatic annotation (unreviewed entries).

Other members. Genes: efp (EDD29_1456, A0A3N1CRJ9)
